A KEGG organism pathway
Organism: Osmerus eperlanus (European smelt) (Eukaryotes > Animals > Fishes > other Teleostei)
Derived from the reference map by orthology, which does not show that the pathway is active here.

## Reaction sequence 1
Step 1: Lactosylceramide => Lc3Cer. UDP-N-acetyl-D-glucosamine + Lactosylceramide <=> UDP + Lc3Cer (R05971, EC 2.4.1.206). Catalysed by beta-1,3-N-acetylglucosaminyltransferase 5: 134011398, b3gnt5b (134036268).
Step 2: Lc3Cer => Lc4Cer. UDP-D-galactose + Lc3Cer <=> UDP + Lc4Cer (R06006, EC 2.4.1.86). Catalysed by beta-1,3-galactosyltransferase 1: b3galt1a (134007791), b3galt1b (134016931); beta-1,3-galactosyltransferase 2: 134008440, b3galt8 (134015380).

## Further reactions
* Lc3Cer => Paragloboside. UDP-D-galactose + Lc3Cer <=> UDP + Paragloboside (R05977, EC 2.4.1.275, 2.4.1.-). Catalysed by beta-1,4-galactosyltransferase 1: 134016511, b4galt1l (134032492); beta-1,4-galactosyltransferase 2: b4galt2 (134036951); beta-1,4-galactosyltransferase 3: b4galt3 (134018500), si:dkey-199f5.8 (134023282); beta-1,4-galactosyltransferase 4: b4galt4 (134014049).
* Lc4Cer => 3'-isoLM1. CMP-N-acetylneuraminate + Lc4Cer <=> CMP + 3'-isoLM1 (R06153, EC 2.4.3.6). Catalysed by N-acetyllactosaminide alpha-2,3-sialyltransferase (sialyltransferase 6): st3gal3a (134012790); beta-galactoside alpha-2,3-sialyltransferase (sialyltransferase 4C): st3gal4 (134028970).
* Paragloboside => nLc5Cer. UDP-N-acetyl-D-glucosamine + Paragloboside <=> UDP + nLc5Cer (R05975, EC 2.4.1.149). Catalysed by N-acetyllactosaminide beta-1,3-N-acetylglucosaminyltransferase: b3gnt2a (134008971), b3gnt2b (134022162), si:dkey-160o24.3 (134032185), si:dkey-175m17.6 (134039522).
* nLc5Cer => nLc6Cer. UDP-D-galactose + nLc5Cer <=> UDP + nLc6Cer (R06033, EC 2.4.1.-). Catalysed by beta-1,4-galactosyltransferase 1: 134016511, b4galt1l; beta-1,4-galactosyltransferase 3: b4galt3, si:dkey-199f5.8; beta-1,4-galactosyltransferase 4: b4galt4.
* nLc6Cer => nLc7Cer. UDP-N-acetyl-D-glucosamine + nLc6Cer <=> UDP + nLc7Cer (R05974, EC 2.4.1.149). Catalysed by N-acetyllactosaminide beta-1,3-N-acetylglucosaminyltransferase: b3gnt2a, b3gnt2b, si:dkey-160o24.3, si:dkey-175m17.6.
* VI2Fuc-nLc6 => (Gal)3 (Glc)1 (GlcNAc)2 (LFuc)2 (Cer)1. GDP-L-fucose + VI2Fuc-nLc6 <=> GDP + G00081 (R06076, EC 2.4.1.152). Catalysed by 4-galactosyl-N-acetylglucosaminide 3-alpha-L-fucosyltransferase: 134010219, 134018404, fut9a (134027039).
* (Gal)3 (Glc)1 (GlcNAc)2 (LFuc)2 (Cer)1 => Trifucosyl Lewis y. GDP-L-fucose + G00081 <=> GDP + Trifucosyl Lewis y (R06227, EC 2.4.1.152). Catalysed by 4-galactosyl-N-acetylglucosaminide 3-alpha-L-fucosyltransferase: 134010219, 134018404, fut9a.
* nLc6Cer => V3Fuc-nLc6Cer. GDP-L-fucose + nLc6Cer <=> GDP + V3Fuc-nLc6Cer (R06038, EC 2.4.1.152). Catalysed by 4-galactosyl-N-acetylglucosaminide 3-alpha-L-fucosyltransferase: 134010219, 134018404, fut9a.
* V3Fuc-nLc6Cer => V3Fuc,III3Fuc-nLc6Cer. GDP-L-fucose + V3Fuc-nLc6Cer <=> GDP + V3Fuc,III3Fuc-nLc6Cer (R06221, EC 2.4.1.152). Catalysed by 4-galactosyl-N-acetylglucosaminide 3-alpha-L-fucosyltransferase: 134010219, 134018404, fut9a.
* nLc6Cer => III3Fuc-nLc6Cer. GDP-L-fucose + nLc6Cer <=> GDP + III3Fuc-nLc6Cer (R06230, EC 2.4.1.152). Catalysed by 4-galactosyl-N-acetylglucosaminide 3-alpha-L-fucosyltransferase: 134010219, 134018404, fut9a.
* IV2Fuc-nLc4Cer => III3,IV2Fuc-nLc4Cer. GDP-L-fucose + IV2Fuc-nLc4Cer <=> GDP + III3,IV2Fuc-nLc4Cer (R06095, EC 2.4.1.152). Catalysed by 4-galactosyl-N-acetylglucosaminide 3-alpha-L-fucosyltransferase: 134010219, 134018404, fut9a.
* Paragloboside => III3Fuc-nLc4Cer. GDP-L-fucose + Paragloboside <=> GDP + III3Fuc-nLc4Cer (R06025, EC 2.4.1.152). Catalysed by 4-galactosyl-N-acetylglucosaminide 3-alpha-L-fucosyltransferase: 134010219, 134018404, fut9a.
* Sialyl-3-paragloboside => 3',8'-LD1. CMP-N-acetylneuraminate + Sialyl-3-paragloboside <=> CMP + 3',8'-LD1 (R06032, EC 2.4.3.8). Catalysed by alpha-N-acetylneuraminate alpha-2,8-sialyltransferase (sialyltransferase 8A): st8sia1 (134037495).
* nLc8Cer => (Gal)4 (Glc)1 (GlcNAc)3 (LFuc)1 (Cer)1. GDP-L-fucose + nLc8Cer <=> GDP + G00084 (R06039, EC 2.4.1.152). Catalysed by 4-galactosyl-N-acetylglucosaminide 3-alpha-L-fucosyltransferase: 134010219, 134018404, fut9a.
* (Gal)4 (Glc)1 (GlcNAc)3 (LFuc)1 (Cer)1 => (Gal)4 (Glc)1 (GlcNAc)3 (LFuc)2 (Cer)1. GDP-L-fucose + G00084 <=> GDP + G00085 (R06222, EC 2.4.1.152). Catalysed by 4-galactosyl-N-acetylglucosaminide 3-alpha-L-fucosyltransferase: 134010219, 134018404, fut9a.
* (Gal)4 (Glc)1 (GlcNAc)3 (LFuc)2 (Cer)1 => (Gal)4 (Glc)1 (GlcNAc)3 (LFuc)3 (Cer)1. GDP-L-fucose + G00085 <=> GDP + G00086 (R06224, EC 2.4.1.152). Catalysed by 4-galactosyl-N-acetylglucosaminide 3-alpha-L-fucosyltransferase: 134010219, 134018404, fut9a.

This pathway is Glycosphingolipid biosynthesis - lacto and neolacto series - Osmerus eperlanus (European smelt).
KEGG pathway oep00601
Class: Metabolism > Glycan biosynthesis and metabolism

## Modules complete in this genome
* Glycosphingolipid biosynthesis, lacto-series, LacCer => Lc4Cer (M00070)
* Glycosphingolipid biosynthesis, neolacto-series, LacCer => nLc4Cer (M00071)
